Organism: Selaginella moellendorffii
Source: MapMan bin assignment (PLAZA 5.0)

Protein (3):
SMO116G0350 SMO114G0089 SMO118G0393

CCHL maturation system (1):
SMO234G0038

MapMan bin: Cellular respiration > oxidative phosphorylation > cytochrome c
Identifier: 2.4.4
Parent bin: Cellular respiration > oxidative phosphorylation
Child terms with annotated genes: Cellular respiration > oxidative phosphorylation > cytochrome c > cytochrome c protein (3); Cellular respiration > oxidative phosphorylation > cytochrome c > CCHL cytochrome c maturation system (system III) (1)
